Organism: Physcomitrium patens
Source: MapMan bin assignment (MapMan 3, cosmoss V1.6)

Genes assigned to this bin (9):
Pp1s15_443V6.1, Pp1s22_120V6.1, Pp1s232_12V6.1, Pp1s232_9V6.1, Pp1s327_45V6.1, Pp1s347_37V6.1, Pp1s447_9V6.1, Pp1s54_186V6.1, Pp1s54_186V6.2

MapMan bin: mitochondrial electron transport / ATP synthesis > uncoupling protein
Identifier: 9.8
Parent bin: mitochondrial electron transport / ATP synthesis
